One subsystem of AGORA2 Blautia hansenii VPI C7 24 DSM 20583, a genome-scale metabolic model of Blautia hansenii VPI C7 24 DSM 20583, version 2.01: 112 reactions and 97 genes.

1. Acetaldehyde Reversible Transport
   Acetaldehyde [extracellular space] <-> Acetaldehyde [cytosol]

2. N-Acetyl-D-glucosamine transport via PEP:Pyr PTS, EC 2.7.1.69
   N-acetyl-D-glucosamine [extracellular space] + Phosphoenolpyruvate [cytosol] -> N-acetyl-D-glucosamine 6-phosphate(2-) [cytosol] + Pyruvate [cytosol]
   Genes: 537007.6.peg.2600 and 537007.6.peg.2603

3. acetate transporter
   Acetate [extracellular space] <-> Acetate [cytosol]

4. Adenosylcobalamin transport via ABC system
   Adenosylcobalamin [extracellular space] + ATP [cytosol] + H2O [cytosol] -> Adenosylcobalamin [cytosol] + ADP [cytosol] + H+ [cytosol] + phosphate [cytosol]
   Genes: 537007.6.40_55.peg

5. L-alanyl-L-aspartate transport via ABC system
   L-alanyl-L-aspartate [extracellular space] + ATP [cytosol] + H2O [cytosol] -> ADP [cytosol] + L-alanyl-L-aspartate [cytosol] + H+ [cytosol] + phosphate [cytosol]
   Genes: (537007.6.peg.1139 and 537007.6.peg.1140 and 537007.6.peg.1141 and 537007.6.peg.1142) or (537007.6.peg.2233 and 537007.6.peg.2235) or 537007.6.peg.2753

6. L-alanyl-L-glutamine transport via ABC system
   L-alanyl-L-glutamine [extracellular space] + ATP [cytosol] + H2O [cytosol] -> ADP [cytosol] + L-alanyl-L-glutamine [cytosol] + H+ [cytosol] + phosphate [cytosol]
   Genes: (537007.6.peg.1139 and 537007.6.peg.1140 and 537007.6.peg.1141 and 537007.6.peg.1142) or (537007.6.peg.2233 and 537007.6.peg.2235) or 537007.6.peg.2753

7. L-alanyl-L-glutamate transport via ABC system
   L-alanyl-L-glutamate [extracellular space] + ATP [cytosol] + H2O [cytosol] -> ADP [cytosol] + L-alanyl-L-glutamate [cytosol] + H+ [cytosol] + phosphate [cytosol]
   Genes: (537007.6.peg.1139 and 537007.6.peg.1140 and 537007.6.peg.1141 and 537007.6.peg.1142) or (537007.6.peg.2233 and 537007.6.peg.2235) or 537007.6.peg.2753

8. L-alanylglycine transport via ABC system
   L-alanylglycine [extracellular space] + ATP [cytosol] + H2O [cytosol] -> ADP [cytosol] + L-alanylglycine [cytosol] + H+ [cytosol] + phosphate [cytosol]
   Genes: (537007.6.peg.1139 and 537007.6.peg.1140 and 537007.6.peg.1141 and 537007.6.peg.1142) or (537007.6.peg.2233 and 537007.6.peg.2235) or 537007.6.peg.2753

9. L-alanyl-L-histidine transport via ABC system
   L-alanyl-L-histidine [extracellular space] + ATP [cytosol] + H2O [cytosol] -> ADP [cytosol] + L-alanyl-L-histidine [cytosol] + H+ [cytosol] + phosphate [cytosol]
   Genes: (537007.6.peg.1139 and 537007.6.peg.1140 and 537007.6.peg.1141 and 537007.6.peg.1142) or (537007.6.peg.2233 and 537007.6.peg.2235) or 537007.6.peg.2753

10. L-alanyl-L-leucine transport via ABC system
   L-alanyl-L-leucine [extracellular space] + ATP [cytosol] + H2O [cytosol] -> ADP [cytosol] + L-alanyl-L-leucine [cytosol] + H+ [cytosol] + phosphate [cytosol]
   Genes: (537007.6.peg.1139 and 537007.6.peg.1140 and 537007.6.peg.1141 and 537007.6.peg.1142) or (537007.6.peg.2233 and 537007.6.peg.2235) or 537007.6.peg.2753

11. L-alanyl-L-threonine transport via ABC system
   L-alanyl-L-threonine [extracellular space] + ATP [cytosol] + H2O [cytosol] -> ADP [cytosol] + L-alanyl-L-threonine [cytosol] + H+ [cytosol] + phosphate [cytosol]
   Genes: (537007.6.peg.1139 and 537007.6.peg.1140 and 537007.6.peg.1141 and 537007.6.peg.1142) or (537007.6.peg.2233 and 537007.6.peg.2235) or 537007.6.peg.2753

12. arbutin transport via PEP:Pyr PTS
   Arbutin [extracellular space] + Phosphoenolpyruvate [cytosol] -> Arbutin 6-phosphate [cytosol] + Pyruvate [cytosol]
   Genes: 537007.6.peg.2601 and 537007.6.peg.2603

13. L-arabinose transport via ABC system, EC 3.6.3.17
   L-arabinose [extracellular space] + ATP [cytosol] + H2O [cytosol] -> ADP [cytosol] + L-arabinose [cytosol] + H+ [cytosol] + phosphate [cytosol]
   Genes: 537007.6.peg.1560 or 537007.6.peg.196 or 537007.6.peg.2005 or (537007.6.peg.2091 and 537007.6.peg.2092 and 537007.6.peg.2093 and 537007.6.peg.2094) or 537007.6.peg.886 or (537007.6.peg.89 and 537007.6.peg.90 and 537007.6.peg.91)

14. arsenobetaine transport in via proton symport
   Arsenobetaine [extracellular space] + H+ [extracellular space] <-> Arsenobetaine [cytosol] + H+ [cytosol]
   Genes: 537007.6.peg.2309 or 537007.6.peg.2742

15. Biotin transport via ABC system
   ATP [cytosol] + Biotin [extracellular space] + H2O [cytosol] -> ADP [cytosol] + Biotin [cytosol] + H+ [cytosol] + phosphate [cytosol]
   Genes: 537007.6.1566_16.peg

16. calcium transport via ABC system, EC 3.6.3, 3.6.3.8
   ATP [cytosol] + calcium(2+) [extracellular space] + H2O [cytosol] -> ADP [cytosol] + calcium(2+) [cytosol] + H+ [cytosol] + phosphate [cytosol]

17. Cob(1)alamin transport via ABC system, EC 3.6.3.33
   ATP [cytosol] + Cob(I)alamin [extracellular space] + H2O [cytosol] -> ADP [cytosol] + Cob(I)alamin [cytosol] + H+ [cytosol] + phosphate [cytosol]
   Genes: 537007.6.peg.387 and 537007.6.peg.40

18. Cob(II)alamin transport via ABC system
   ATP [cytosol] + Cob(II)alamin [extracellular space] + H2O [cytosol] -> ADP [cytosol] + Cob(II)alamin [cytosol] + H+ [cytosol] + phosphate [cytosol]
   Genes: 537007.6.peg.387 and 537007.6.peg.40

19. cadmium transport out via ABC system, EC 3.6.3.3, 3.6.3.46
   ATP [cytosol] + Cadmium [cytosol] + H2O [cytosol] -> ADP [cytosol] + Cadmium [extracellular space] + H+ [cytosol] + phosphate [cytosol]
   Genes: 537007.6.peg.1332 or 537007.6.peg.2171 or 537007.6.peg.242

20. L-cysteinylglycine transport via ABC system
   ATP [cytosol] + L-cysteinylglycine [extracellular space] + H2O [cytosol] -> ADP [cytosol] + L-cysteinylglycine [cytosol] + H+ [cytosol] + phosphate [cytosol]
   Genes: (537007.6.peg.1139 and 537007.6.peg.1140 and 537007.6.peg.1141 and 537007.6.peg.1142) or (537007.6.peg.2233 and 537007.6.peg.2235) or 537007.6.peg.2753

21. choline transport via proton symport, reversible
   Choline [extracellular space] + H+ [extracellular space] <-> Choline [cytosol] + H+ [cytosol]
   Genes: 537007.6.peg.2700

22. CO2 Transporter via Diffusion
   CO2 [extracellular space] <-> CO2 [cytosol]

23. cobalt transport in/out via permease (no H+)
   Co2+ [cytosol] <-> Co2+ [extracellular space]
   Genes: 537007.6.peg.2559

24. chromate transport out via proton antiport
   chromate [cytosol] + H+ [extracellular space] <-> chromate [extracellular space] + H+ [cytosol]
   Genes: 537007.6.peg.2447

25. Dextrin uptake via ABC transporter
   ATP [cytosol] + Dextrin [extracellular space] + H2O [cytosol] -> ADP [cytosol] + Dextrin [cytosol] + H+ [cytosol] + phosphate [cytosol]

26. Gemcitabine (2,2-difluorodeoxycytidine) Purine nucleoside ABC transporter
   ATP [cytosol] + Gemcitabine [extracellular space] + H2O [cytosol] -> ADP [cytosol] + Gemcitabine [cytosol] + H+ [cytosol] + phosphate [cytosol]

27. 2,2-Difluorodeoxyuridine export
   2,2-Difluorodeoxyuridine [cytosol] -> 2,2-Difluorodeoxyuridine [extracellular space]

28. D-Lactate Transport via Proton Symport
   H+ [extracellular space] + D-lactate [extracellular space] <-> H+ [cytosol] + D-lactate [cytosol]

29. ethanol reversible transport via proton symport
   Ethanol [extracellular space] + H+ [extracellular space] <-> Ethanol [cytosol] + H+ [cytosol]

30. iron (II) transport via ABC system
   ATP [cytosol] + Fe2+ [extracellular space] + H2O [cytosol] -> ADP [cytosol] + Fe2+ [cytosol] + H+ [cytosol] + phosphate [cytosol]
   Genes: 537007.6.peg.2172 or 537007.6.peg.2209 or 537007.6.peg.861

31. iron (III) transport via ABC system, EC 3.6.3.30
   ATP [cytosol] + Fe3+ [extracellular space] + H2O [cytosol] -> ADP [cytosol] + Fe3+ [cytosol] + H+ [cytosol] + phosphate [cytosol]

32. Folate Transport by ABCa11
   ATP [cytosol] + Folate [cytosol] + H2O [cytosol] -> ADP [cytosol] + Folate [extracellular space] + H+ [cytosol] + phosphate [cytosol]
   Genes: 537007.6.1537_25.peg or 537007.6.1732_26.peg or 537007.6.1733_27.peg or 537007.6.1734_27.peg or 537007.6.176_27.peg or 537007.6.177_27_27.peg

33. formate transport via diffusion
   Formate [extracellular space] <-> Formate [cytosol]

34. fumarate irreversible transport via symport
   Fumarate [extracellular space] + H+ [extracellular space] -> Fumarate [cytosol] + H+ [cytosol]

35. D-galactose transport via ABC system, EC 3.6.3.17
   ATP [cytosol] + D-Galactose [extracellular space] + H2O [cytosol] -> ADP [cytosol] + D-Galactose [cytosol] + H+ [cytosol] + phosphate [cytosol]
   Genes: 537007.6.peg.653 and 537007.6.peg.657 and 537007.6.peg.658

36. Galactose Transport (Uniport)
   D-Galactose [extracellular space] <-> D-Galactose [cytosol]
   Genes: 537007.6.1682_11.peg or 537007.6.2333_11.peg

37. D-glucose transport via ABC system, EC 3.6.3.17
   ATP [cytosol] + D-glucose [extracellular space] + H2O [cytosol] -> ADP [cytosol] + D-glucose [cytosol] + H+ [cytosol] + phosphate [cytosol]
   Genes: 537007.6.peg.1560 or 537007.6.peg.196 or 537007.6.peg.2005 or (537007.6.peg.2091 and 537007.6.peg.2092 and 537007.6.peg.2093 and 537007.6.peg.2094) or 537007.6.peg.886 or (537007.6.peg.89 and 537007.6.peg.90 and 537007.6.peg.91)

38. L-glutamate transport via proton symport, reversible
   L-glutamate [extracellular space] + H+ [extracellular space] <-> L-glutamate [cytosol] + H+ [cytosol]
   Genes: 537007.6.peg.1557

39. Glycyl-L-asparagine transport via ABC system
   ATP [cytosol] + Glycyl-L-asparagine [extracellular space] + H2O [cytosol] -> ADP [cytosol] + Glycyl-L-asparagine [cytosol] + H+ [cytosol] + phosphate [cytosol]
   Genes: (537007.6.peg.1139 and 537007.6.peg.1140 and 537007.6.peg.1141 and 537007.6.peg.1142) or (537007.6.peg.2233 and 537007.6.peg.2235) or 537007.6.peg.2753

40. Glycyl-L-aspartate transport via ABC system
   ATP [cytosol] + Glycyl-L-aspartate [extracellular space] + H2O [cytosol] -> ADP [cytosol] + Glycyl-L-aspartate [cytosol] + H+ [cytosol] + phosphate [cytosol]
   Genes: (537007.6.peg.1139 and 537007.6.peg.1140 and 537007.6.peg.1141 and 537007.6.peg.1142) or (537007.6.peg.2233 and 537007.6.peg.2235) or 537007.6.peg.2753

41. Glycine betaine transport via proton symport, reversible
   glycine betaine [extracellular space] + H+ [extracellular space] <-> glycine betaine [cytosol] + H+ [cytosol]
   Genes: 537007.6.peg.2309 or 537007.6.peg.2700 or 537007.6.peg.2742

42. sn-Glycerol 3-phosphate transport via ABC system, EC 3.6.3.20
   ATP [cytosol] + Glycerol 3-phosphate [extracellular space] + H2O [cytosol] -> ADP [cytosol] + Glycerol 3-phosphate [cytosol] + H+ [cytosol] + phosphate [cytosol]
   Genes: 537007.6.peg.1006 or (537007.6.peg.2002 and 537007.6.peg.2003 and 537007.6.peg.2004 and 537007.6.peg.2008)

43. Gly-Cys ABC transporter
   ATP [cytosol] + Gly-Cys [extracellular space] + H2O [cytosol] -> ADP [cytosol] + Gly-Cys [cytosol] + H+ [cytosol] + phosphate [cytosol]
   Genes: (537007.6.peg.1139 and 537007.6.peg.1140 and 537007.6.peg.1141 and 537007.6.peg.1142) or (537007.6.peg.2233 and 537007.6.peg.2235) or 537007.6.peg.2753

44. Glycyl-L-glutamine transport via ABC system
   ATP [cytosol] + Glycyl-L-glutamine [extracellular space] + H2O [cytosol] -> ADP [cytosol] + Glycyl-L-glutamine [cytosol] + H+ [cytosol] + phosphate [cytosol]
   Genes: (537007.6.peg.1139 and 537007.6.peg.1140 and 537007.6.peg.1141 and 537007.6.peg.1142) or (537007.6.peg.2233 and 537007.6.peg.2235) or 537007.6.peg.2753

45. Glycyl-L-glutamate transport via ABC system
   ATP [cytosol] + Glycyl-L-glutamate [extracellular space] + H2O [cytosol] -> ADP [cytosol] + Glycyl-L-glutamate [cytosol] + H+ [cytosol] + phosphate [cytosol]
   Genes: (537007.6.peg.1139 and 537007.6.peg.1140 and 537007.6.peg.1141 and 537007.6.peg.1142) or (537007.6.peg.2233 and 537007.6.peg.2235) or 537007.6.peg.2753

46. Transport of Glycylleucine by the Apical Pept1 Amino Acid Transporters
   Glycylleucine [extracellular space] + H+ [extracellular space] -> Glycylleucine [cytosol] + H+ [cytosol]
   Genes: (537007.6.peg.1139 and 537007.6.peg.1140 and 537007.6.peg.1141 and 537007.6.peg.1142) or (537007.6.peg.2233 and 537007.6.peg.2235) or 537007.6.peg.2753

47. Glycyl-L-methionine transport via ABC system
   ATP [cytosol] + Glycyl-L-methionine [extracellular space] + H2O [cytosol] -> ADP [cytosol] + Glycyl-L-methionine [cytosol] + H+ [cytosol] + phosphate [cytosol]
   Genes: (537007.6.peg.1139 and 537007.6.peg.1140 and 537007.6.peg.1141 and 537007.6.peg.1142) or (537007.6.peg.2233 and 537007.6.peg.2235) or 537007.6.peg.2753

48. Glycyl-L-phenylalanine transport via ABC system
   ATP [cytosol] + Glycylphenylalanine [extracellular space] + H2O [cytosol] -> ADP [cytosol] + Glycylphenylalanine [cytosol] + H+ [cytosol] + phosphate [cytosol]
   Genes: (537007.6.peg.1139 and 537007.6.peg.1140 and 537007.6.peg.1141 and 537007.6.peg.1142) or (537007.6.peg.2233 and 537007.6.peg.2235) or 537007.6.peg.2753

49. Glycyl-L-proline transport via ABC system
   ATP [cytosol] + Glycylproline [extracellular space] + H2O [cytosol] -> ADP [cytosol] + Glycylproline [cytosol] + H+ [cytosol] + phosphate [cytosol]
   Genes: (537007.6.peg.1139 and 537007.6.peg.1140 and 537007.6.peg.1141 and 537007.6.peg.1142) or (537007.6.peg.2233 and 537007.6.peg.2235) or 537007.6.peg.2753

50. Glycyl-L-tyrosine transport via ABC system
   ATP [cytosol] + Glycyl-L-tyrosine [extracellular space] + H2O [cytosol] -> ADP [cytosol] + Glycyl-L-tyrosine [cytosol] + H+ [cytosol] + phosphate [cytosol]
   Genes: (537007.6.peg.1139 and 537007.6.peg.1140 and 537007.6.peg.1141 and 537007.6.peg.1142) or (537007.6.peg.2233 and 537007.6.peg.2235) or 537007.6.peg.2753

51. glycine transport in via proton symport
   Glycine [extracellular space] + H+ [extracellular space] -> Glycine [cytosol] + H+ [cytosol]
   Genes: 537007.6.peg.2700

52. glycine reversible transport via sodium symport
   Glycine [extracellular space] + Sodium [extracellular space] <-> Glycine [cytosol] + Sodium [cytosol]
   Genes: 537007.6.peg.2180

53. H2O Transport via Diffusion
   H2O [extracellular space] <-> H2O [cytosol]

54. hydrogen transport
   Hydrogen [cytosol] <-> Hydrogen [extracellular space]

55. Mercury (Hg+2) ABC transporter
   ATP [cytosol] + H2O [cytosol] + Hg2+ [cytosol] -> ADP [cytosol] + H+ [cytosol] + Hg2+ [extracellular space] + phosphate [cytosol]
   Genes: 537007.6.peg.1332 or 537007.6.peg.2171 or 537007.6.peg.242

56. L-histidine reversible transport via proton symport
   H+ [extracellular space] + L-histidine [extracellular space] <-> H+ [cytosol] + L-histidine [cytosol]

57. Hypoxanthine Transport
   Hypoxanthine [extracellular space] <-> Hypoxanthine [cytosol]
   Genes: 537007.6.peg.2237

58. L-isoleucine reversible transport via proton symport
   H+ [extracellular space] + L-isoleucine [extracellular space] <-> H+ [cytosol] + L-isoleucine [cytosol]
   Genes: 537007.6.peg.2460

59. Transport of L-Isoleucine  via Sodium Symport
   L-isoleucine [extracellular space] + Sodium [extracellular space] -> L-isoleucine [cytosol] + Sodium [cytosol]
   Genes: 537007.6.2460_27.peg

60. Lactulose transport via proton symport
   H+ [extracellular space] + Lactulose [extracellular space] <-> H+ [cytosol] + Lactulose [cytosol]
   Genes: 537007.6.1682_11.peg or 537007.6.2333_11.peg

61. lactose transport via ABC system (import)
   ATP [cytosol] + H2O [cytosol] + Lactose [extracellular space] -> ADP [cytosol] + H+ [cytosol] + Lactose [cytosol] + phosphate [cytosol]

62. L-leucine reversible transport via proton symport
   H+ [extracellular space] + L-leucine [extracellular space] <-> H+ [cytosol] + L-leucine [cytosol]
   Genes: 537007.6.peg.2460

63. Transport of L-Leucine via Sodium Symport
   L-leucine [extracellular space] + Sodium [extracellular space] -> L-leucine [cytosol] + Sodium [cytosol]
   Genes: 537007.6.2460_27.peg

64. L-lysine transport via ABC system, EC 3.6.3.21
   ATP [cytosol] + H2O [cytosol] + L-lysine [extracellular space] -> ADP [cytosol] + H+ [cytosol] + L-lysine [cytosol] + phosphate [cytosol]
   Genes: 537007.6.1754_26.peg

65. L-Lactate Reversible Transport via Proton Symport
   H+ [extracellular space] + L-lactate [extracellular space] <-> H+ [cytosol] + L-lactate [cytosol]

66. maltohexaose transport via ABC system
   ATP [cytosol] + H2O [cytosol] + Maltohexaose [extracellular space] -> ADP [cytosol] + H+ [cytosol] + Maltohexaose [cytosol] + phosphate [cytosol]
   Genes: 537007.6.peg.2028 or 537007.6.peg.881

67. Maltotriose transport via ABC system, EC 3.6.3
   ATP [cytosol] + H2O [cytosol] + maltotriose [extracellular space] -> ADP [cytosol] + H+ [cytosol] + maltotriose [cytosol] + phosphate [cytosol]
   Genes: 537007.6.peg.2028 and 537007.6.peg.881

68. maltose transport via ABC system, EC 3.6.3.19
   ATP [cytosol] + H2O [cytosol] + Maltose [extracellular space] -> ADP [cytosol] + H+ [cytosol] + Maltose [cytosol] + phosphate [cytosol]
   Genes: 537007.6.peg.1560 or 537007.6.peg.196 or 537007.6.peg.2005 or (537007.6.peg.2028 and 537007.6.peg.881) or (537007.6.peg.2091 and 537007.6.peg.2092 and 537007.6.peg.2093 and 537007.6.peg.2094) or 537007.6.peg.886 or (537007.6.peg.89 and 537007.6.peg.90 and 537007.6.peg.91)

69. mannotriose transport via ABC transporter
   ATP [cytosol] + H2O [cytosol] + mannotriose (beta-1,4) [extracellular space] -> ADP [cytosol] + H+ [cytosol] + mannotriose (beta-1,4) [cytosol] + phosphate [cytosol]

70. Melibiose transport in via symport, reversible
   H+ [extracellular space] + Melibiose [extracellular space] <-> H+ [cytosol] + Melibiose [cytosol]
   Genes: 537007.6.peg.1813

71. L-methionyl-L-alanine transport via ABC system
   ATP [cytosol] + H2O [cytosol] + L-methionyl-L-alanine [extracellular space] -> ADP [cytosol] + H+ [cytosol] + L-methionyl-L-alanine [cytosol] + phosphate [cytosol]
   Genes: (537007.6.peg.1139 and 537007.6.peg.1140 and 537007.6.peg.1141 and 537007.6.peg.1142) or (537007.6.peg.2233 and 537007.6.peg.2235) or 537007.6.peg.2753

72. L-methionine reversible transport via proton symport
   H+ [extracellular space] + L-methionine [extracellular space] <-> H+ [cytosol] + L-methionine [cytosol]
   Genes: 537007.6.1784.peg

73. manganese transport via ABC system, EC 3.6.3.35
   ATP [cytosol] + H2O [cytosol] + Mn2+ [extracellular space] -> ADP [cytosol] + H+ [cytosol] + Mn2+ [cytosol] + phosphate [cytosol]

74. Nicotinic acid transport by proton symport reversible
   H+ [cytosol] + Nicotinate [cytosol] <-> H+ [extracellular space] + Nicotinate [extracellular space]

75. Sodium Proton Antiporter (H:Na Is 1:1)
   H+ [extracellular space] + Sodium [cytosol] <-> H+ [cytosol] + Sodium [extracellular space]
   Genes: 537007.6.peg.1754 or 537007.6.peg.1754

76. Transport of Ammonium ion, EC 3.2.1.18
   Ammonium [extracellular space] <-> Ammonium [cytosol]

77. O2 Transport (Diffusion)
   O2 [extracellular space] <-> O2 [cytosol]

78. Oxalate secretion by diffusion
   oxalate(2-) [cytosol] -> oxalate(2-) [extracellular space]

79. Lead (Pb+2) ABC transporter
   ATP [cytosol] + H2O [cytosol] + Lead [cytosol] -> ADP [cytosol] + H+ [cytosol] + Lead [extracellular space] + phosphate [cytosol]
   Genes: 537007.6.peg.1332 or 537007.6.peg.2171 or 537007.6.peg.242

80. p-cresol transport via proton symport
   H+ [extracellular space] + p-Cresol [extracellular space] <-> H+ [cytosol] + p-Cresol [cytosol]

81. phosphate transport via ABC system, EC 3.6.3.27
   ATP [cytosol] + H2O [cytosol] + phosphate [extracellular space] -> ADP [cytosol] + H+ [cytosol] + 2 phosphate [cytosol]
   Genes: 537007.6.peg.714 and 537007.6.peg.715 and 537007.6.peg.716 and 537007.6.peg.718

82. PIt7ir
   3 Sodium [extracellular space] + phosphate [extracellular space] -> 3 Sodium [cytosol] + phosphate [cytosol]
   Genes: 537007.6.peg.2241 or 537007.6.peg.2537 or 537007.6.peg.834

83. Pantothenate transport via ECF transporter
   ATP [cytosol] + H2O [cytosol] + (R)-Pantothenate [extracellular space] -> ADP [cytosol] + H+ [cytosol] + phosphate [cytosol] + (R)-Pantothenate [cytosol]
   Genes: 537007.6.855.peg

84. Putrescine-ABC transport, EC 3.6.3.31
   ATP [cytosol] + H2O [cytosol] + Putrescine [extracellular space] -> ADP [cytosol] + H+ [cytosol] + phosphate [cytosol] + Putrescine [cytosol]
   Genes: (537007.6.peg.1429 and 537007.6.peg.1430 and 537007.6.peg.1431 and 537007.6.peg.1432) or (537007.6.peg.1431 and 537007.6.peg.2562 and 537007.6.peg.2563 and 537007.6.peg.2564)

85. Pyridoxine transport via ECF transporter
   ATP [cytosol] + H2O [cytosol] + Pyridoxine [extracellular space] -> ADP [cytosol] + H+ [cytosol] + phosphate [cytosol] + Pyridoxine [cytosol]
   Genes: 537007.6.2668_18.peg

86. Transport of Pyridoxal
   Pyridoxal [extracellular space] <-> Pyridoxal [cytosol]

87. raffinose transport via ABC system (import)
   ATP [cytosol] + H2O [cytosol] + Raffinose [extracellular space] -> ADP [cytosol] + H+ [cytosol] + phosphate [cytosol] + Raffinose [cytosol]

88. riboflavin transport in via proton symport reversible
   H+ [extracellular space] + Riboflavin [extracellular space] <-> H+ [cytosol] + Riboflavin [cytosol]
   Genes: 537007.6.peg.157

89. Riboflavin Transport (ATP Dependent)
   ATP [cytosol] + H2O [cytosol] + Riboflavin [extracellular space] -> ADP [cytosol] + H+ [cytosol] + phosphate [cytosol] + Riboflavin [cytosol]
   Genes: 537007.6.157.peg

90. salicin transport via PEP:Pyr PTS
   Phosphoenolpyruvate [cytosol] + Salicin [extracellular space] -> Pyruvate [cytosol] + Salicin 6-phosphate [cytosol]
   Genes: 537007.6.peg.2601 and 537007.6.peg.2603

91. L-serine reversible transport via proton symport
   H+ [extracellular space] + L-serine [extracellular space] <-> H+ [cytosol] + L-serine [cytosol]

92. sulfate transport in via proton symport
   H+ [extracellular space] + sulfate [extracellular space] <-> H+ [cytosol] + sulfate [cytosol]

93. spermidine transport via ABC system, EC 3.6.3.31
   ATP [cytosol] + H2O [cytosol] + Spermidine [extracellular space] -> ADP [cytosol] + H+ [cytosol] + phosphate [cytosol] + Spermidine [cytosol]
   Genes: (537007.6.peg.1429 and 537007.6.peg.1430 and 537007.6.peg.1431 and 537007.6.peg.1432) or (537007.6.peg.1431 and 537007.6.peg.2562 and 537007.6.peg.2563 and 537007.6.peg.2564)

94. stachyose transport via ABC system (import)
   ATP [cytosol] + H2O [cytosol] + Stachyose [extracellular space] -> ADP [cytosol] + H+ [cytosol] + phosphate [cytosol] + Stachyose [cytosol]

95. succinate transport via proton symport
   H+ [extracellular space] + Succinate [extracellular space] <-> H+ [cytosol] + Succinate [cytosol]
   Genes: 537007.6.peg.1053

96. taurine transport via ABC system, EC 3.6.3.36
   ATP [cytosol] + H2O [cytosol] + Taurine [extracellular space] -> ADP [cytosol] + H+ [cytosol] + phosphate [cytosol] + Taurine [cytosol]
   Genes: 537007.6.peg.1390

97. thiamine transport via ABC system
   ATP [cytosol] + H2O [cytosol] + Thiamin [extracellular space] -> ADP [cytosol] + H+ [cytosol] + phosphate [cytosol] + Thiamin [cytosol]
   Genes: 537007.6.1447_25.peg or 537007.6.885_25.peg

98. L-tryptophan reversible transport via proton symport
   H+ [extracellular space] + L-tryptophan [extracellular space] <-> H+ [cytosol] + L-tryptophan [cytosol]

99. uracil transport in via proton symport reversible
   H+ [extracellular space] + uracil [extracellular space] <-> H+ [cytosol] + uracil [cytosol]
   Genes: 537007.6.peg.2523

100. L-valine reversible transport via proton symport
   H+ [extracellular space] + L-valine [extracellular space] <-> H+ [cytosol] + L-valine [cytosol]
   Genes: 537007.6.peg.2460

101. L-Valine Transport in via Sodium Symport
   Sodium [extracellular space] + L-valine [extracellular space] -> Sodium [cytosol] + L-valine [cytosol]
   Genes: 537007.6.2460_27.peg

102. D-Xylose Reversible Transport
   aldehydo-D-xylose [extracellular space] <-> aldehydo-D-xylose [cytosol]
   Genes: 537007.6.peg.1682 or 537007.6.peg.2333

103. zinc transport via ABC system, EC 3.6.3.5
   ATP [cytosol] + H2O [cytosol] + Zinc [extracellular space] -> ADP [cytosol] + H+ [cytosol] + phosphate [cytosol] + Zinc [cytosol]

104. Major Facilitator (Mfs) Tcdb:2.A.18.6.3
   L-glutamate [extracellular space] + Sodium [extracellular space] -> L-glutamate [cytosol] + Sodium [cytosol]
   Genes: 537007.6.peg.1557

105. Major Facilitator(MFS) TCDB:2.A.1.14.6
   Chloride [extracellular space] <-> Chloride [cytosol]
   Genes: 537007.6.peg.2529

106. Copper transport via ABC system, EC 3.6.3.4
   ATP [cytosol] + Cu2+ [extracellular space] + H2O [cytosol] -> ADP [cytosol] + Cu2+ [cytosol] + H+ [cytosol] + phosphate [cytosol]
   Genes: 537007.6.peg.1332 or 537007.6.peg.2171 or 537007.6.peg.242

107. Copper export via ATPase, EC 3.6.3, 3.6.3.4
   ATP [cytosol] + Cu2+ [cytosol] + H2O [cytosol] -> ADP [cytosol] + Cu2+ [extracellular space] + H+ [cytosol] + phosphate [cytosol]
   Genes: 537007.6.peg.1332 or 537007.6.peg.2171 or 537007.6.peg.242

108. H+/K+ Gastric/Non-Gastric P-ATPase And ABC ATPase, EC 3.6.3.10, 3.6.3.12
   ATP [cytosol] + H2O [cytosol] + potassium [extracellular space] -> ADP [cytosol] + H+ [extracellular space] + potassium [cytosol] + phosphate [cytosol]
   Genes: 537007.6.peg.1955 and 537007.6.peg.1956 and 537007.6.peg.1957

109. potassium transport via uniport reversible (facilitated diffusion)
   potassium [extracellular space] <-> potassium [cytosol]

110. potassium proton antiporter irreversible
   H+ [extracellular space] + potassium [cytosol] -> H+ [cytosol] + potassium [extracellular space]
   Genes: 537007.6.peg.154 or (537007.6.peg.825 and 537007.6.peg.826) or 537007.6.peg.870

111. magnesium transport via ABC system, EC 3.6.3.2
   ATP [cytosol] + H2O [cytosol] + magnesium [extracellular space] -> ADP [cytosol] + H+ [cytosol] + magnesium [cytosol] + phosphate [cytosol]

112. magnesium transport in/out via permease (no H+)
   magnesium [cytosol] <-> magnesium [extracellular space]
   Genes: 537007.6.peg.1902 or 537007.6.peg.2559

Genes: 537007.6.peg.2600, 537007.6.peg.2603, 537007.6.40_55.peg, 537007.6.peg.1139, 537007.6.peg.1140, 537007.6.peg.1141, 537007.6.peg.1142, 537007.6.peg.2233, 537007.6.peg.2235, 537007.6.peg.2753, 537007.6.peg.2601, 537007.6.peg.1560, 537007.6.peg.196, 537007.6.peg.2005, 537007.6.peg.2091, 537007.6.peg.2092, 537007.6.peg.2093, 537007.6.peg.2094, 537007.6.peg.886, 537007.6.peg.89, 537007.6.peg.90, 537007.6.peg.91, 537007.6.peg.2309, 537007.6.peg.2742, 537007.6.1566_16.peg, 537007.6.peg.387, 537007.6.peg.40, 537007.6.peg.1332, 537007.6.peg.2171, 537007.6.peg.242, 537007.6.peg.2700, 537007.6.peg.2559, 537007.6.peg.2447, 537007.6.peg.2172, 537007.6.peg.2209, 537007.6.peg.861, 537007.6.1537_25.peg, 537007.6.1732_26.peg, 537007.6.1733_27.peg, 537007.6.1734_27.peg, 537007.6.176_27.peg, 537007.6.177_27_27.peg, 537007.6.peg.653, 537007.6.peg.657, 537007.6.peg.658, 537007.6.1682_11.peg, 537007.6.2333_11.peg, 537007.6.peg.1557, 537007.6.peg.1006, 537007.6.peg.2002, 537007.6.peg.2003, 537007.6.peg.2004, 537007.6.peg.2008, 537007.6.peg.2180, 537007.6.peg.1955, 537007.6.peg.1956, 537007.6.peg.1957, 537007.6.peg.2237, 537007.6.peg.2460, 537007.6.2460_27.peg, 537007.6.peg.154, 537007.6.peg.825, 537007.6.peg.826, 537007.6.peg.870, 537007.6.1754_26.peg, 537007.6.peg.2028, 537007.6.peg.881, 537007.6.peg.1813, 537007.6.1784.peg, 537007.6.peg.1902, 537007.6.peg.1754, 537007.6.peg.714, 537007.6.peg.715, 537007.6.peg.716, 537007.6.peg.718, 537007.6.peg.2241, 537007.6.peg.2537, 537007.6.peg.834, 537007.6.855.peg, 537007.6.peg.1429, 537007.6.peg.1430, 537007.6.peg.1431, 537007.6.peg.1432, 537007.6.peg.2562, 537007.6.peg.2563, 537007.6.peg.2564, 537007.6.2668_18.peg, 537007.6.peg.157, 537007.6.157.peg, 537007.6.peg.1053, 537007.6.peg.1390, 537007.6.1447_25.peg, 537007.6.885_25.peg, 537007.6.peg.2523, 537007.6.peg.1682, 537007.6.peg.2333, 537007.6.peg.2529

Subsystem: Transport, extracellular